Multi-process regulation > phosphatidylinositol and inositol phosphate system > degradation > SAC phosphoinositide phosphatase activities
Oryza sativa Japonica Group, MapMan bin assignment (MapMan store resource 541)

Identifier: 27.6.2.6
Parent bin: Multi-process regulation > phosphatidylinositol and inositol phosphate system > degradation
Child terms with annotated genes: Multi-process regulation > phosphatidylinositol and inositol phosphate system > degradation > SAC phosphoinositide phosphatase activities > SAC-group-I phosphoinositide 3,5-phosphatase (5); Multi-process regulation > phosphatidylinositol and inositol phosphate system > degradation > SAC phosphoinositide phosphatase activities > SAC-group-II  phosphoinositide 3-/4-phosphatase (3); Multi-process regulation > phosphatidylinositol and inositol phosphate system > degradation > SAC phosphoinositide phosphatase activities > SAC-group-III phosphoinositide phosphatase (1)

Multi-process regulation > phosphatidylinositol and inositol phosphate system > degradation > SAC phosphoinositide phosphatase activities > SAC-group-I phosphoinositide 3,5-phosphatase (5):
LOC4330934, LOC4331839, LOC4340387, LOC4344468, LOC9272078

Multi-process regulation > phosphatidylinositol and inositol phosphate system > degradation > SAC phosphoinositide phosphatase activities > SAC-group-II  phosphoinositide 3-/4-phosphatase (3):
LOC4350352, LOC4329650, LOC4332501

Multi-process regulation > phosphatidylinositol and inositol phosphate system > degradation > SAC phosphoinositide phosphatase activities > SAC-group-III phosphoinositide phosphatase (1):
- LOC4326281 (probable phosphoinositide phosphatase SAC9)
